Ectoine biosynthesis in Oceanimonas doudoroffii

Class: Amine and polyamine biosynthesis. Proteins placed by automatic annotation (unreviewed entries).

Sub-pathway: L-ectoine from L-aspartate 4-semialdehyde
Step 1 of 3: diaminobutyrate--2-oxoglutarate transaminase (EC 2.6.1.76). Genes: ectB (B6S08_05150, A0A233RHM4)
  L-2,4-diaminobutanoate + 2-oxoglutarate = L-aspartate 4-semialdehyde + L-glutamate [RHEA:11160]
Step 2 of 3: diaminobutyrate acetyltransferase (EC 2.3.1.178). Genes: ectA (B6S08_05155, A0A233RHP5)
  L-2,4-diaminobutanoate + acetyl-CoA = (2S)-4-acetamido-2-aminobutanoate + CoA + H(+) [RHEA:16901]
Step 3 of 3: ectoine synthase (EC 4.2.1.108). Genes: ectC (B6S08_05145, A0A233RHM6)
  (2S)-4-acetamido-2-aminobutanoate = L-ectoine + H2O [RHEA:17281]
